L-threonine degradation via oxydo-reductase pathway in Halobacillus locisalis

Class: Amino-acid degradation. Proteins placed by automatic annotation (unreviewed entries).

Sub-pathway: glycine from L-threonine
Step 1 of 2: L-threonine 3-dehydrogenase (EC 1.1.1.103). Genes: tdh (H0266_03875, A0A838CPZ3)
  L-threonine + NAD(+) = (2S)-2-amino-3-oxobutanoate + NADH + H(+) [RHEA:13161]
